Fatty acid beta-oxidation in Variibacter gotjawalensis

Class: Lipid metabolism. Proteins placed by automatic annotation (unreviewed entries).

Member: long-chain-acyl-CoA dehydrogenase (EC 1.3.8.8); medium-chain acyl-CoA dehydrogenase (EC 1.3.8.7). Genes: fadE (GJW-30_1_01164, A0A0S3PRX1)
  a long-chain 2,3-saturated fatty acyl-CoA + oxidized [electron-transfer flavoprotein] + H(+) = a long-chain (2E)-enoyl-CoA + reduced [electron-transfer flavoprotein] [RHEA:17721]
  a medium-chain 2,3-saturated fatty acyl-CoA + oxidized [electron-transfer flavoprotein] + H(+) = a medium-chain (2E)-enoyl-CoA + reduced [electron-transfer flavoprotein] [RHEA:14477]
Member: 3-hydroxyacyl-CoA dehydrogenase (EC 1.1.1.35). Genes: fadJ_1 (GJW-30_1_02464, A0A0S3PVF7), fadJ_2 (GJW-30_1_02903, A0A0S3PWR7)
  a (3S)-3-hydroxyacyl-CoA + NAD(+) = a 3-oxoacyl-CoA + NADH + H(+) [RHEA:22432]
Other members. Genes: echA6 (GJW-30_1_03253, A0A0S3PY54)
